1,4-dihydroxy-2-naphthoate biosynthesis in Porphyromonas gingivicanis

Class: Quinol/quinone metabolism. Proteins placed by automatic annotation (unreviewed entries).

Sub-pathway: 1,4-dihydroxy-2-naphthoate from chorismate
Step 2 of 7: 2-succinyl-5-enolpyruvyl-6-hydroxy-3-cyclohexene-1-carboxylic-acid synthase (EC 2.2.1.9). Genes: menD (HQ36_04160, A0A0A2GCC6)
  isochorismate + 2-oxoglutarate + H(+) = 5-enolpyruvoyl-6-hydroxy-2-succinyl-cyclohex-3-ene-1-carboxylate + CO2 [RHEA:25593]
Step 6 of 7: 1,4-dihydroxy-2-naphthoyl-CoA synthase (EC 4.1.3.36). Genes: menB (HQ36_04155, A0A0A2G499)
  2-succinylbenzoyl-CoA + H(+) = 1,4-dihydroxy-2-naphthoyl-CoA + H2O [RHEA:26562]
